Organism: Lotus japonicus
Source: MapMan bin assignment (PLAZA 5.0)

Genes assigned to this bin (3):
- Lj2g0015402
- Lj3g0005590
- Lj4g0004341

MapMan bin: Protein modification > phosphorylation > CMGC protein kinase superfamily > protein kinase (RCK)
Identifier: 18.4.3.7
Parent bin: Protein modification > phosphorylation > CMGC protein kinase superfamily
